# Phytohormone action > jasmonic acid > biosynthesis

Organism: Medicago truncatula
Source: MapMan bin assignment (PLAZA 5.0)

Phytohormone action > jasmonic acid > biosynthesis > phospholipase A (DAD1) (1):
Medtr7g081645

Phytohormone action > jasmonic acid > biosynthesis > 13-lipoxygenase (LOX) (6):
Medtr3g079450, Medtr3g479460, Medtr4g066170, Medtr8g080230, Medtr8g020970, Medtr3g079420

Phytohormone action > jasmonic acid > biosynthesis > allene oxidase synthase (AOS) (5):
- Medtr1g034330
- Medtr1g021652
- Medtr1g034320
- Medtr3g111530
- Medtr4g068550

Phytohormone action > jasmonic acid > biosynthesis > allene oxidase cyclase (AOC) (5):
- Medtr4g069020
- Medtr5g053950
- Medtr6g017155
- Medtr6g017165
- Medtr7g417750

Phytohormone action > jasmonic acid > biosynthesis > oxophytodienoate export protein (JASSY) (1):
- Medtr8g064820

Phytohormone action > jasmonic acid > biosynthesis > oxophytodienoate reductase (OPR3) (1):
Medtr4g125470

Phytohormone action > jasmonic acid > biosynthesis > OPC-8:CoA synthetase (ACS) (2):
Medtr1g026310, Medtr8g039720

Phytohormone action > jasmonic acid > biosynthesis > OPC-8:CoA oxidase (ACX1) (2):
- Medtr4g100640
- Medtr5g012920

Phytohormone action > jasmonic acid > biosynthesis > acyl-CoA thioesterase (ACH) (2):
Medtr7g077400 Medtr8g030920

Identifier: 11.7.1
Parent bin: Phytohormone action > jasmonic acid
Child terms with annotated genes: Phytohormone action > jasmonic acid > biosynthesis > phospholipase A (DAD1) (1); Phytohormone action > jasmonic acid > biosynthesis > 13-lipoxygenase (LOX) (6); Phytohormone action > jasmonic acid > biosynthesis > allene oxidase synthase (AOS) (5); Phytohormone action > jasmonic acid > biosynthesis > allene oxidase cyclase (AOC) (5); Phytohormone action > jasmonic acid > biosynthesis > oxophytodienoate export protein (JASSY) (1); Phytohormone action > jasmonic acid > biosynthesis > oxophytodienoate reductase (OPR3) (1); Phytohormone action > jasmonic acid > biosynthesis > OPC-8:CoA synthetase (ACS) (2); Phytohormone action > jasmonic acid > biosynthesis > OPC-8:CoA oxidase (ACX1) (2); Phytohormone action > jasmonic acid > biosynthesis > acyl-CoA thioesterase (ACH) (2)
